Galactose metabolism in Rhodosalinus sediminis

Class: Carbohydrate metabolism. Proteins placed by automatic annotation (unreviewed entries).

Member: UDP-glucose 4-epimerase (EC 5.1.3.2). Genes: galE (DRV84_04615, A0A3D9BY54)
  UDP-alpha-D-glucose = UDP-alpha-D-galactose [RHEA:22168]
